Organism: Nyctiprogne leucopyga. Proteins placed by automatic annotation (unreviewed entries).

Sub-pathway: (R)-mevalonate from acetyl-CoA
Step 2 of 3: hydroxymethylglutaryl-CoA synthase (EC 2.3.3.10). Genes: Hmgcs2 (NYCLEU_R06076, A0A7L4C5W4), Hmgcs1 (NYCLEU_R13411, A0A7L4CHC1)
  acetoacetyl-CoA + acetyl-CoA + H2O = (3S)-3-hydroxy-3-methylglutaryl-CoA + CoA + H(+) [RHEA:10188]

Pathway: (R)-mevalonate biosynthesis (metabolic intermediate biosynthesis) in Nyctiprogne leucopyga.
